Pantothenate/CoA biosynthesis in Synechocystis PCC 6803

Genome GCF_000009725.1 (Cyanobacteriota); 7 of 13 orthologous groups present.

- PanB, Ketopantoate hydroxymethyltransferase (COG0413; EC 2.1.2.11): SGL_RS16615 (WP_010874037.1, 260 aa)
  (6R)-5,10-methylene-5,6,7,8-tetrahydrofolate + 3-methyl-2-oxobutanoate + H2O = 2-dehydropantoate + (6S)-5,6,7,8-tetrahydrofolate
- PanD, Aspartate 1-decarboxylase (COG0853; EC 4.1.1.11): SGL_RS14880 (WP_010873696.1, 145 aa)
  L-aspartate + H(+) = beta-alanine + CO2
- GadA, Aspartate 1-decarboxylase (COG0076; EC 4.1.1.11): SGL_RS04385 (WP_010871692.1, 467 aa)
  L-aspartate + H(+) = beta-alanine + CO2
- PanC, Pantothenate synthetase (pantoate--beta-alanine ligase, AMP-forming) (COG0414; EC 6.3.2.1): SGL_RS10105 (WP_010872788.1, 513 aa)
  (R)-pantoate + beta-alanine + ATP = (R)-pantothenate + AMP + diphosphate + H(+)
- CoaBC, Phosphopantothenoylcysteine synthetase (COG0452; EC 4.1.1.36;EC 6.3.2.5): SGL_RS08945 (WP_010872571.1, 402 aa)
  N-[(R)-4-phosphopantothenoyl]-L-cysteine + H(+) = (R)-4'-phosphopantetheine + CO2; (R)-4'-phosphopantothenate + L-cysteine + CTP = N-[(R)-4-phosphopantothenoyl]-L-cysteine + CMP + diphosphate + H(+)
- CoaD, Phosphopantetheine adenylyltransferase (COG0669; EC 2.7.7.3): SGL_RS15225 (WP_010873765.1, 159 aa)
  (R)-4'-phosphopantetheine + ATP + H(+) = 3'-dephospho-CoA + diphosphate
- CoaE, Dephospho-CoA kinase (COG0237; EC 2.7.1.24): SGL_RS16940 (WP_010874096.1, 201 aa)
  3'-dephospho-CoA + ATP = ADP + CoA + H(+)
Not found in this genome: PanE (COG1893), aPPS (COG1701), CoaA (COG1072), PanK (COG5146), PoK (COG1829), CAB4 (COG1019)
